L-lysine biosynthesis via DAP pathway in Fusarium ambrosium

Class: Amino-acid biosynthesis. Proteins placed by automatic annotation (unreviewed entries).

Sub-pathway: (S)-tetrahydrodipicolinate from L-aspartate
Step 2 of 4: aspartate-semialdehyde dehydrogenase (EC 1.2.1.11). Genes: CDV31_010730 (A0A428TLM9)
  L-aspartate 4-semialdehyde + phosphate + NADP(+) = 4-phospho-L-aspartate + NADPH + H(+) [RHEA:24284]

Sub-pathway: LL-2,6-diaminopimelate from (S)-tetrahydrodipicolinate (succinylase route)
Step 3 of 3: succinyl-diaminopimelate desuccinylase (EC 3.5.1.18). Genes: CDV31_007642 (A0A428U5P4)
  N-succinyl-(2S,6S)-2,6-diaminopimelate + H2O = (2S,6S)-2,6-diaminopimelate + succinate [RHEA:22608]
